Chorismate biosynthesis in Tsukamurella paurometabola DSM 20162

Class: Metabolic intermediate biosynthesis. Proteins placed by automatic annotation (unreviewed entries).

Sub-pathway: chorismate from D-erythrose 4-phosphate and phosphoenolpyruvate
Step 1 of 7: 3-deoxy-7-phosphoheptulonate synthase (EC 2.5.1.54). Genes: Tpau_2672 (D5USK1), Tpau_3141 (D5UV10)
  D-erythrose 4-phosphate + phosphoenolpyruvate + H2O = 7-phospho-2-dehydro-3-deoxy-D-arabino-heptonate + phosphate [RHEA:14717]
Step 2 of 7: 3-dehydroquinate synthase (EC 4.2.3.4). Genes: aroB (Tpau_2616, D5US14)
  7-phospho-2-dehydro-3-deoxy-D-arabino-heptonate = 3-dehydroquinate + phosphate [RHEA:21968]
Step 3 of 7: 3-dehydroquinate dehydratase (EC 4.2.1.10). Genes: aroQ (Tpau_4133, D5UNZ3)
  3-dehydroquinate = 3-dehydroshikimate + H2O [RHEA:21096]
Step 5 of 7: shikimate kinase (EC 2.7.1.71). Genes: aroK (Tpau_2617, D5US15)
  shikimate + ATP = 3-phosphoshikimate + ADP + H(+) [RHEA:13121]
Step 6 of 7: 3-phosphoshikimate 1-carboxyvinyltransferase (EC 2.5.1.19). Genes: aroA (Tpau_1097, D5UVD9)
  3-phosphoshikimate + phosphoenolpyruvate = 5-O-(1-carboxyvinyl)-3-phosphoshikimate + phosphate [RHEA:21256]
Step 7 of 7: chorismate synthase (EC 4.2.3.5). Genes: aroC (Tpau_2618, D5US16)
  5-O-(1-carboxyvinyl)-3-phosphoshikimate = chorismate + phosphate [RHEA:21020]
